phaeogem Ectocarpus subulatus: arsenate detoxification I
Organism: Ectocarpus subulatus
3 reactions and 6 genes.

1. RXN-22366
   ATP [cytosol] + an arsenite-[ArsD arsenite metallochaperone] complex [cytosol] + 4 H2O [cytosol] -> ADP [cytosol] + phosphate [cytosol] + arsenous acid [extracellular] + an [ArsD arsenite metallochaperone] [cytosol] + H+ [cytosol]
   Genes: (EsuBft583_3) or (EsuBft680_11)

2. arsenate reductase (glutaredoxin)
   arsenate + glutathione + a reduced glutaredoxin + 2 H+ -> arsenous acid + a [glutaredoxin]-glutathione disulfide + H2O  (cytosol)
   Genes: (EsuBft264_13) or (EsuBft1365_6) or (EsuBft126_19) or (EsuBft126_20)

3. RXN-21019
   arsenous acid + 3 glutathione -> arsenic triglutathione + 3 H2O  (cytosol)

Genes: EsuBft583_3, EsuBft680_11, EsuBft264_13, EsuBft1365_6, EsuBft126_19, EsuBft126_20